Organism: Xiphophorus maculatus. Proteins placed by automatic annotation (unreviewed entries).

Member: sulfite oxidase (EC 1.8.3.1). Genes: ENSXMAG00000023558.1 (A0A3B5QN22)
  sulfite + O2 + H2O = sulfate + H2O2 [RHEA:24600]

Pathway: sulfur metabolism (energy metabolism) in Xiphophorus maculatus.
